# NF-YB1 targets

Organism: Arabidopsis thaliana
Source: PlantRegMap

Targets with a motif in open or footprinted chromatin (236):
CHI, AT3G26935, MCA2, DEAR2, MKK5, AT4G27740, AT5G47830, SAC8, AT2G28360, NGA4, AT1G20015, XLG2, OTP81, SECA2, AT2G20940, CRK, TPPH, AT3G51180, EMB1135, HPY2, AT4G26650, AT5G24500, TMKL1, EBF2, AT3G22980,
PIP1B, RPL18, AT3G57720, AT3G27360, AT5G63135, AT1G15120, AT1G15850, UGD1, A/N-InvC, AT1G30300, ABCB28, AT2G22426, AtRZ-1b, PAT2, SK13, AT1G20210, SPPA, NET4A, CPSF73-I, AT1G60640, RARE1, AT5G18850, PROPEP3, AT3G57540, ERF14,
DVL21, AT1G67680, CEP2, AT1G14518, AT5G51190, AT1G76600, AT4G23515, AT1G79910, WRKY27, ABCC3, AT5G42850, TPR7, AT3G21215, XERICO, AT3G59068, AT5G19130, AT2G24285, PHT2;1, YUC1, AT3G58670, MYB49, AT2G25964, AT5G38060, AT1G09660, AT4G15430,
SYTA, AT2G44140, AT1G61030, AT3G60490, AT5G45580, AT3G01850, AT1G15860, ASHH3, GER2, AT3G04590, AT5G34930, STR18, AT5G45700, AT5G59600, ACR12, AT4G10080, AT1G30290, AT3G05080, GR1, HXK2, GAPC2, AT3G54630, AT2G43240, AT1G73980, AT5G51740,
AT4G39930, MIR166a, DEG10, SNL4, AT5G58640, AT3G26460, LARP1c, AT5G03545, AT3G50940, AT5G09445, AT4G26710, AT1G61270, AT1G21651, ALDH22A1, AT5G15870, AT5G09770, AT4G39530, GSTU19, AT1G30260, AFH1, AT2G20650, AT2G41160, CRK42, AT3G46280, SPL8,
AT4G39195, AT1G80440, AT4G29680, HSFA7A, PIRL7, AT5G37670, AT5G64680, AT5G58480, AK-LYS1, AT3G28510, AT3G57710, AT1G04200, AT3G52470, AT1G50950, PPa4, SNRK2.5, AT4G27654, emb2394, AT2G20950, AT3G16180, AT4G35850, AT1G67690, AT5G57400, ORP2B, AT4G14310,
HSFA6B, ABCG34, AT1G18470, AT4G24070, AT3G52480, AT1G08315, AT5G02580, AT4G36860, AT4G36052, AT3G13760, AT5G53330, AT3G26934, AT3G58600, AT5G42070, AT5G64670, AT5G08660, AKN2, AT3G58610, AT2G32040, TRM31, AT5G37667, CAK1AT, SMU1, AT1G61020, AT3G03341,
AT3G60960, BAP2, CCD1, AT1G22610, AT1G47578, AT3G59870, AT3G55485, SAUR63, HB18, AT1G51400, AT2G15440, AT5G62290, AT3G51510, AT1G55152, LFR, GLIP4, SYP52, AT2G42490, AT1G07650, RPL18AA, BT1, FTSH12, EMB2719, AT5G19300, AT4G23870,
RHA1, FaTA, AT2G43140, RUXF, AT4G32460, AT2G39980, nPAP, AT3G49880, GLR2.7, AT3G61310, OFP5, AT3G57380, PRA1.B6, ENODL17, GLR2.5, AT5G48800, PGK, AT3G18940, PHT4;6, MPK5, AT4G33980, PRA7, AT5G65250, AT5G41800, AT2G30700,
AT5G02330, AT4G38280, AT1G79010, CRR3, OPR3, AT5G08300, CPSF30, MCM10, CPN10, AT2G22080, AT3G27270

Transcription factor gene: AT2G38880
